Teichoic acid biosynthesis - Microcystis sp. MC19
KEGG pathway miq00552
Organism: Microcystis sp. MC19 (Prokaryotes > Bacteria > Cyanobacteriota > Microcystis)
Projected from a reference pathway through KEGG orthologs, so not all of it need apply to this organism.
Only part of this genome's gene assignments is listed here.
Class: Metabolism > Glycan biosynthesis and metabolism

Teichoic acids (TAs) are a class of cell surface glycopolymers found in the cell wall of Gram-positive bacteria. They are anionic polymers consisting of glycerol phosphate (GroP) or ribitol phosphate (RboP) repeat units linked by phosphodiester bonds. There are two types of teichoic acids: wall teichoic acid (WTA), which is attached to peptidoglycan by a disaccharide linkage unit, and lipoteichoic acid (LTA), which is attached to the plasma membrane by the Glc-DAG anchor. The repat units of both WTA and LTA may further be modified by glycosyl residues and/or D-alanine esters, generating structural variations.

Reactions:
* di-trans,poly-cis-Undecaprenyl diphosphate => di-trans,poly-cis-Undecaprenyl phosphate. di-trans,poly-cis-Undecaprenyl diphosphate + H2O <=> di-trans,poly-cis-Undecaprenyl phosphate + Orthophosphate (R05627, EC 3.6.1.27). Catalysed by undecaprenyl-diphosphatase: B5D77_12150.

Other genes on the map:
* B5D77_22500: LytR family transcriptional regulator [K01005; EC 2.7.8.-]
